Galactose metabolism in Seongchinamella sediminis

Class: Carbohydrate metabolism. Proteins placed by automatic annotation (unreviewed entries).

Member: UDP-glucose 4-epimerase (EC 5.1.3.2). Genes: galE (DWB85_08400, A0A3L7DYG3)
  UDP-alpha-D-glucose = UDP-alpha-D-galactose [RHEA:22168]
